# Cellular respiration > oxidative phosphorylation > cytochrome c oxidase complex > accessory assembly components > component COX16

Organism: Fragaria vesca
Source: MapMan bin assignment (PLAZA 5.0)

Genes assigned to this bin (1):
- FvH4_7g19210

Identifier: 2.4.5.2.4
Parent bin: Cellular respiration > oxidative phosphorylation > cytochrome c oxidase complex > accessory assembly components
